# Selenocompound metabolism - Pseudomonas hygromyciniae
KEGG pathway phyg00450
Organism: Pseudomonas hygromyciniae (Prokaryotes > Bacteria > other Gammaproteobacteria > Pseudomonas)
Derived from the reference map by orthology, which does not show that the pathway is active here.
Only part of this genome's gene assignments is listed here.
Class: Metabolism > Metabolism of other amino acids

## Reactions
Hydrogen selenide => Selenophosphoric acid. ATP + Hydrogen selenide + H2O <=> AMP + Selenophosphoric acid + Orthophosphate (R03595, EC 2.7.9.3). Catalysed by selenide, water dikinase: selD (JTY93_16680).
Selenate => Adenylyl selenate. ATP + Selenate <=> Diphosphate + Adenylyl selenate (R04929, EC 2.7.7.4). Catalysed by bifunctional enzyme CysN/CysC: cysN (JTY93_04485), cysN (JTY93_13130); sulfate adenylyltransferase subunit 2: cysD (JTY93_04480), cysD (JTY93_13135), cysD (JTY93_28705).
L-Selenocystathionine => Selenohomocysteine. L-Selenocystathionine + H2O <=> Selenohomocysteine + Ammonia + Pyruvate (R04941, EC 4.4.1.13). Catalysed by cysteine-S-conjugate beta-lyase: JTY93_14090.
Selenohomocysteine => L-Selenomethionine. Selenohomocysteine + 5-Methyltetrahydropteroyltri-L-glutamate <=> L-Selenomethionine + Tetrahydropteroyltri-L-glutamate (R09365, EC 2.1.1.13, 2.1.1.14). Catalysed by 5-methyltetrahydrofolate--homocysteine methyltransferase: metH (JTY93_13885); 5-methyltetrahydropteroyltriglutamate--homocysteine methyltransferase: metE (JTY93_10465).
L-Selenomethionine => Selenomethionyl-tRNA(Met). ATP + L-Selenomethionine + tRNA(Met) <=> AMP + Diphosphate + Selenomethionyl-tRNA(Met) (R04773, EC 6.1.1.10). Catalysed by methionyl-tRNA synthetase: metG (JTY93_21010).
